Organism: Acinetobacter silvestris. Proteins placed by automatic annotation (unreviewed entries).

Sub-pathway: adenosylcobalamin from cob(II)yrinate a,c-diamide
Step 2 of 7: corrinoid adenosyltransferase (EC 2.5.1.17). Genes: B9T28_01470 (A0A1Y3CMB2)
  2 cob(II)yrinate a,c diamide + reduced [electron-transfer flavoprotein] + 2 ATP = 2 adenosylcob(III)yrinate a,c-diamide + 2 triphosphate + oxidized [electron-transfer flavoprotein] + 3 H(+) [RHEA:11528]
  2 cob(II)alamin + reduced [electron-transfer flavoprotein] + 2 ATP = 2 adenosylcob(III)alamin + 2 triphosphate + oxidized [electron-transfer flavoprotein] + 3 H(+) [RHEA:28671]
Step 5 of 7: adenosylcobinamide-phosphate guanylyltransferase (EC 2.7.7.62); adenosylcobinamide kinase (EC 2.7.1.156). Genes: B9T28_03335 (A0A1Y3CM49)
  adenosylcob(III)inamide phosphate + GTP + H(+) = adenosylcob(III)inamide-GDP + diphosphate [RHEA:22712]
  adenosylcob(III)inamide + GTP = adenosylcob(III)inamide phosphate + GDP + H(+) [RHEA:15765]
  adenosylcob(III)inamide + ATP = adenosylcob(III)inamide phosphate + ADP + H(+) [RHEA:15769]
Step 7 of 7: adenosylcobinamide-GDP ribazoletransferase (EC 2.7.8.26). Genes: cobS (B9T28_03320, A0A1Y3CKK7)
  alpha-ribazole 5'-phosphate + adenosylcob(III)inamide-GDP = adenosylcob(III)alamin 5'-phosphate + GMP + H(+) [RHEA:23560]
  alpha-ribazole + adenosylcob(III)inamide-GDP = adenosylcob(III)alamin + GMP + H(+) [RHEA:16049]

Sub-pathway: precorrin-2 from uroporphyrinogen III
Step 1 of 1: uroporphyrinogen-III C-methyltransferase (EC 2.1.1.107); precorrin-2 dehydrogenase (EC 1.3.1.76); sirohydrochlorin ferrochelatase (EC 4.99.1.4). Genes: cysG (B9T28_05820, A0A1Y3CHZ3)
  uroporphyrinogen III + 2 S-adenosyl-L-methionine = precorrin-2 + 2 S-adenosyl-L-homocysteine + H(+) [RHEA:32459]
  precorrin-2 + NAD(+) = sirohydrochlorin + NADH + 2 H(+) [RHEA:15613]
  siroheme + 2 H(+) = sirohydrochlorin + Fe(2+) [RHEA:24360]

Pathway: adenosylcobalamin biosynthesis (cofactor biosynthesis) in Acinetobacter silvestris.
